A KEGG organism pathway
Organism: Candidatus Mycalebacterium zealandia (Prokaryotes > Bacteria > Thermodesulfobacteriota > Mycalebacterium)
Projected from a reference pathway through KEGG orthologs, so not all of it need apply to this organism.
Only part of this genome's gene assignments is listed here.

Genes:
- secA (GKS04_00500): preprotein translocase subunit SecA [K03070; EC 7.4.2.8]
- secE (GKS04_04030): preprotein translocase subunit SecE [K03073]
- secF (GKS04_02610): preprotein translocase subunit SecF [K03074]
- secG (GKS04_02950): preprotein translocase subunit SecG [K03075]
- secY (GKS04_05145): preprotein translocase subunit SecY [K03076]
- lepB (GKS04_04115): signal peptidase I [K03100; EC 3.4.21.89]
- lspA (GKS04_04625): signal peptidase II [K03101; EC 3.4.23.36]
- ftsY (GKS04_01660): fused signal recognition particle receptor [K03110]
- tatA (GKS04_02465): twin-arginine translocase TatA/TatE family subunit [K03116]
- yajC (GKS04_02620): preprotein translocase subunit YajC [K03210]
- yidC (GKS04_00455): YidC/Oxa1 family membrane protein insertase [K03217]

The pathway described above: Protein export - Candidatus Mycalebacterium zealandia
KEGG pathway mzl03060
Class: Genetic Information Processing > Folding, sorting and degradation
